Pyruvate metabolism - Staphylococcus auricularis
KEGG pathway saul00620
Organism: Staphylococcus auricularis (Prokaryotes > Bacteria > Bacilli > Staphylococcus)
Derived from the reference map by orthology, which does not show that the pathway is active here.
Class: Metabolism > Carbohydrate metabolism

Pyruvate oxidation, pyruvate => acetyl-CoA (module M00307, complete in this genome)
(1) Pyruvate + Thiamin diphosphate => 2-(alpha-Hydroxyethyl)thiamine diphosphate. Pyruvate + Thiamin diphosphate <=> 2-(alpha-Hydroxyethyl)thiamine diphosphate + CO2 (R00014, EC 1.2.4.1). Catalysed by pyruvate dehydrogenase E1 component subunit alpha: pdhA (I6G39_07800); pyruvate dehydrogenase E1 component subunit beta: I6G39_07795.
(2) 2-(alpha-Hydroxyethyl)thiamine diphosphate + Enzyme N6-(lipoyl)lysine <=> [Dihydrolipoyllysine-residue acetyltransferase] S-acetyldihydrolipoyllysine + Thiamin diphosphate (R03270, EC 1.2.4.1). Catalysed by pyruvate dehydrogenase E1 component subunit alpha: pdhA; pyruvate dehydrogenase E1 component subunit beta: I6G39_07795.
(3) [Dihydrolipoyllysine-residue acetyltransferase] S-acetyldihydrolipoyllysine <=> Acetyl-CoA + Enzyme N6-(dihydrolipoyl)lysine. Acetyl-CoA + Enzyme N6-(dihydrolipoyl)lysine <=> CoA + [Dihydrolipoyllysine-residue acetyltransferase] S-acetyldihydrolipoyllysine (R02569, EC 2.3.1.12). Catalysed by pyruvate dehydrogenase E2 component (dihydrolipoyllysine-residue acetyltransferase): I6G39_07790.
* Alternative to steps 1-3: Pyruvate => Acetyl-CoA. Pyruvate + CoA + NAD+ <=> Acetyl-CoA + CO2 + NADH + H+ (R00209, EC 1.2.1.104). Catalysed by pyruvate dehydrogenase E1 component subunit alpha: pdhA; pyruvate dehydrogenase E1 component subunit beta: I6G39_07795; dihydrolipoyl dehydrogenase: lpdA (I6G39_05960), lpdA (I6G39_07785); pyruvate dehydrogenase E2 component (dihydrolipoyllysine-residue acetyltransferase): I6G39_07790. Alternatively: 2 Reduced ferredoxin + Acetyl-CoA + CO2 + 2 H+ <=> 2 Oxidized ferredoxin + Pyruvate + CoA (R01196, EC 1.2.7.11). Catalysed by 2-oxoglutarate/2-oxoacid ferredoxin oxidoreductase subunit alpha: I6G39_06960; 2-oxoglutarate/2-oxoacid ferredoxin oxidoreductase subunit beta: I6G39_06955.
(4) Enzyme N6-(dihydrolipoyl)lysine <=> Enzyme N6-(lipoyl)lysine. Enzyme N6-(dihydrolipoyl)lysine + NAD+ <=> Enzyme N6-(lipoyl)lysine + NADH + H+ (R07618, EC 1.8.1.4). Catalysed by dihydrolipoyl dehydrogenase: lpdA.

Phosphate acetyltransferase-acetate kinase pathway, acetyl-CoA => acetate (module M00579, complete in this genome)
(1) Acetyl-CoA <=> Acetyl phosphate. Acetyl-CoA + Orthophosphate <=> CoA + Acetyl phosphate (R00230, EC 2.3.1.8). Catalysed by phosphate acetyltransferase: pta (I6G39_01995).
(2) Acetyl phosphate <=> Acetate. ATP + Acetate <=> ADP + Acetyl phosphate (R00315, EC 2.7.2.1). Catalysed by acetate kinase: I6G39_05095.

Further reactions
* Phosphoenolpyruvate => Pyruvate. ATP + Pyruvate <=> ADP + Phosphoenolpyruvate (R00200, EC 2.7.1.40). Catalysed by pyruvate kinase: pyk (I6G39_05155).
* Pyruvate => Acetyl phosphate. Pyruvate + Orthophosphate + Oxygen <=> Acetyl phosphate + Hydrogen peroxide + CO2 (R00207, EC 1.2.3.3). Catalysed by pyruvate oxidase: I6G39_09910.
* Acetyl phosphate => Acetate. Acetyl phosphate + H2O <=> Acetate + Orthophosphate (R00317, EC 3.6.1.7). Catalysed by acylphosphatase: I6G39_06505.
* Acetate <=> Acetyl adenylate. ATP + Acetate <=> Diphosphate + Acetyl adenylate (R00316, EC 6.2.1.1). Catalysed by acetyl-CoA synthetase: acsA (I6G39_04985), I6G39_10295.
* Acetyl adenylate <=> Acetyl-CoA. Acetyl adenylate + CoA <=> AMP + Acetyl-CoA (R00236, EC 6.2.1.1). Catalysed by acetyl-CoA synthetase: acsA, I6G39_10295.
* Acetyl-CoA => Acetoacetyl-CoA. 2 Acetyl-CoA <=> CoA + Acetoacetyl-CoA (R00238, EC 2.3.1.9). Catalysed by acetyl-CoA C-acetyltransferase: I6G39_01940, I6G39_09940.
* Pyruvate => Oxaloacetate. ATP + Pyruvate + HCO3- <=> ADP + Orthophosphate + Oxaloacetate (R00344, EC 6.4.1.1). Catalysed by pyruvate carboxylase: I6G39_07700.
* Acetyl-CoA => Malonyl-CoA. ATP + Acetyl-CoA + HCO3- <=> ADP + Orthophosphate + Malonyl-CoA (R00742, EC 6.4.1.2). Catalysed by acetyl-CoA carboxylase, biotin carboxylase subunit: I6G39_05555, accC (I6G39_05920); acetyl-CoA carboxylase carboxyl transferase subunit alpha: I6G39_05145; acetyl-CoA carboxylase carboxyl transferase subunit beta: I6G39_05140; acetyl-CoA carboxylase biotin carboxyl carrier protein: I6G39_05550, accB (I6G39_05915).
* Acetyl-CoA => alpha-Isopropylmalate. alpha-Isopropylmalate + CoA <=> Acetyl-CoA + 3-Methyl-2-oxobutanoic acid + H2O (R01213, EC 2.3.3.13). Catalysed by 2-isopropylmalate synthase: I6G39_03710.
* (R)-Lactate <=> Pyruvate. (R)-Lactate + NAD+ <=> Pyruvate + NADH + H+ (R00704, EC 1.1.1.28). Catalysed by D-lactate dehydrogenase: I6G39_10020.
* Oxaloacetate <=> Phosphoenolpyruvate. ATP + Oxaloacetate <=> ADP + Phosphoenolpyruvate + CO2 (R00341, EC 4.1.1.49). Catalysed by phosphoenolpyruvate carboxykinase (ATP): pckA (I6G39_04735).
* Phosphoenolpyruvate => Pyruvate. Nucleoside triphosphate + Pyruvate <=> NDP + Phosphoenolpyruvate (R02320, EC 2.7.1.40). Catalysed by pyruvate kinase: pyk.
* (S)-Malate <=> Fumarate. (S)-Malate <=> Fumarate + H2O (R01082, EC 4.2.1.2). Catalysed by fumarate hydratase, class II: fumC (I6G39_04530).
* (S)-Malate <=> Oxaloacetate. (S)-Malate + FAD <=> Oxaloacetate + FADH2 (R01257, EC 1.1.5.4). Catalysed by malate dehydrogenase (quinone): mqo (I6G39_02415), mqo (I6G39_10285).
* (S)-Lactate <=> Pyruvate. (S)-Lactate + NAD+ <=> Pyruvate + NADH + H+ (R00703, EC 1.1.1.27). Catalysed by L-lactate dehydrogenase: I6G39_01835, I6G39_01840, I6G39_04835.
* Acetaldehyde <=> Acetate. Acetaldehyde + NAD+ + H2O <=> Acetate + NADH + H+ (R00710, EC 1.2.1.3). Catalysed by aldehyde dehydrogenase (NAD+): I6G39_03390, I6G39_10300.
* (R)-S-Lactoylglutathione => (R)-Lactate. (R)-S-Lactoylglutathione + H2O <=> Glutathione + (R)-Lactate (R01736, EC 3.1.2.6). Catalysed by hydroxyacylglutathione hydrolase: I6G39_05830.

Other genes on the map
* I6G39_08395: fumarylacetoacetate hydrolase family protein [K29029; EC 5.3.2.2]

Modules complete in this genome
* Phosphate acetyltransferase-acetate kinase pathway, acetyl-CoA => acetate (M00579)
* Pyruvate oxidation, pyruvate => acetyl-CoA (M00307)
